Photosynthesis > calvin cycle > NADPH-dependent malate dehydrogenase
Ceratophyllum demersum, MapMan bin assignment (PLAZA 5.0)

Identifier: 1.2.12
Parent bin: Photosynthesis > calvin cycle

Genes assigned to this bin (1):
- CDE06G0229
